# Benzoate degradation - Candidatus Pelagibacter giovannonii
KEGG pathway peg00362
Organism: Candidatus Pelagibacter giovannonii (Prokaryotes > Bacteria > Alphaproteobacteria > Pelagibacter)
Genes are placed on KEGG's reference pathway by orthology. The organism may not use every step.
Class: Metabolism > Xenobiotics biodegradation and metabolism

[Reactions]
* 2-Hydroxy-2,4-pentadienoate => 4-Hydroxy-2-oxopentanoate. 2-Hydroxy-2,4-pentadienoate + H2O <=> 4-Hydroxy-2-oxopentanoate (R02601, EC 4.2.1.80). Catalysed by 2-keto-4-pentenoate hydratase: E5R92_00080; 2-oxopent-4-enoate/cis-2-oxohex-4-enoate hydratase: E5R92_01705.
* 3-Hydroxypimeloyl-CoA => 3-Oxopimeloyl-CoA. 3-Hydroxypimeloyl-CoA + NAD+ <=> 3-Oxopimeloyl-CoA + NADH + H+ (R05305, EC 1.1.1.35). Catalysed by 3-hydroxyacyl-CoA dehydrogenase: E5R92_06585.
* Acetoacetyl-CoA => Acetyl-CoA. 2 Acetyl-CoA <=> CoA + Acetoacetyl-CoA (R00238, EC 2.3.1.9). Catalysed by acetyl-CoA C-acetyltransferase: E5R92_04165.
